Glyoxylate cycle in Phytophthora fragariae

Class: Carbohydrate metabolism. Proteins placed by automatic annotation (unreviewed entries).

Sub-pathway: (S)-malate from isocitrate
Step 2 of 2: malate synthase (EC 2.3.3.9). Genes: PF005_g1490 (A0A6A3UMV1)
  glyoxylate + acetyl-CoA + H2O = (S)-malate + CoA + H(+) [RHEA:18181]
